Arginine biosynthesis in Dehalobacter CF

Genome GCF_000305815.1 (Clostridia); 11 of 12 orthologous groups present.

- ArgA, N-acetylglutamate synthase (COG1246; EC 2.3.1.1): DCF50_RS00395 (WP_015042094.1, 282 aa), DCF50_RS01970 (WP_015042400.1, 152 aa), DCF50_RS09605 (WP_202951855.1, 141 aa)
  L-glutamate + acetyl-CoA = N-acetyl-L-glutamate + CoA + H(+)
- ArgJ, Glutamate N-acetyltransferase (ornithine transacetylase) (COG1364; EC 2.3.1.1;EC 2.3.1.35): DCF50_RS09065 (WP_015043903.1, 415 aa)
  L-glutamate + acetyl-CoA = N-acetyl-L-glutamate + CoA + H(+); N(2)-acetyl-L-ornithine + L-glutamate = N-acetyl-L-glutamate + L-ornithine
- ArgB, N-acetylglutamate kinase (COG0548; EC 2.7.2.8): DCF50_RS09060 (WP_015043902.1, 300 aa)
  N-acetyl-L-glutamate + ATP = N-acetyl-L-glutamyl 5-phosphate + ADP
- ArgC, N-acetyl-gamma-glutamylphosphate reductase (COG0002; EC 1.2.1.38): DCF50_RS09070 (WP_015043904.1, 342 aa)
  N-acetyl-L-glutamate 5-semialdehyde + phosphate + NADP(+) = N-acetyl-L-glutamyl 5-phosphate + NADPH + H(+)
- ArgD, Acetylornithine aminotransferase (COG4992; EC 2.6.1.11;EC 2.6.1.17): DCF50_RS09055 (WP_015043901.1, 407 aa)
  N(2)-acetyl-L-ornithine + 2-oxoglutarate = N-acetyl-L-glutamate 5-semialdehyde + L-glutamate; N-succinyl-(2S,6S)-2,6-diaminopimelate + 2-oxoglutarate = (S)-2-succinylamino-6-oxoheptanedioate + L-glutamate
- ArgE, Acetylornithine deacetylase (COG0624; EC 3.5.1.16): DCF50_RS10940 (WP_015044249.1, 466 aa)
  N(2)-acetyl-L-ornithine + H2O = L-ornithine + acetate
- CarA, Carbamoylphosphate synthase small subunit (COG0505; EC 6.3.5.5): DCF50_RS07155 (WP_015043514.1, 364 aa), DCF50_RS11620 (WP_015044384.1, 387 aa)
  hydrogencarbonate + L-glutamine + 2 ATP + H2O = carbamoyl phosphate + L-glutamate + 2 ADP + phosphate + 2 H(+)
- CarB, Carbamoylphosphate synthase large subunit (COG0458; EC 6.3.5.5): DCF50_RS07150 (WP_015043513.1, 1058 aa), DCF50_RS11505 (WP_015044361.1, 1074 aa), DCF50_RS11615 (WP_015044383.1, 1355 aa)
  hydrogencarbonate + L-glutamine + 2 ATP + H2O = carbamoyl phosphate + L-glutamate + 2 ADP + phosphate + 2 H(+)
- ArgF, Ornithine carbamoyltransferase (COG0078; EC 2.1.3.3): DCF50_RS08985 (WP_015043887.1, 314 aa)
  carbamoyl phosphate + L-ornithine = L-citrulline + phosphate + H(+)
- ArgG, Argininosuccinate synthase (COG0137; EC 6.3.4.5): DCF50_RS08980 (WP_015043886.1, 401 aa)
  L-citrulline + L-aspartate + ATP = 2-(N(omega)-L-arginino)succinate + AMP + diphosphate + H(+)
- ArgH, Argininosuccinate lyase (COG0165; EC 4.3.2.1): DCF50_RS08975 (WP_015043885.1, 460 aa)
  2-(N(omega)-L-arginino)succinate = fumarate + L-arginine
Not found in this genome: ArgD (COG0160)
